Chlorophyll biosynthesis in Sphingomonas baiyangensis

Class: Porphyrin-containing compound metabolism. Proteins placed by automatic annotation (unreviewed entries).

Member: magnesium-protoporphyrin IX monomethyl ester (oxidative) cyclase (EC 1.14.13.81). Genes: acsF (FBR43_09360, A0A4U1L419)
  Mg-protoporphyrin IX 13-monomethyl ester + 3 NADPH + 3 O2 + 2 H(+) = 3,8-divinyl protochlorophyllide a + 3 NADP(+) + 5 H2O [RHEA:33235]
